MapMan bin: Photosynthesis > photophosphorylation > photosystem II > assembly > thylakoid biogenesis factor (CPSFL1)
Species: Spirodela polyrhiza
Database: MapMan bin assignment (PLAZA 5.0)
Identifier: 1.1.1.3.25
Parent bin: Photosynthesis > photophosphorylation > photosystem II > assembly

Genes assigned to this bin (1):
- Spipo19G0017600
